Photosystem I in Alloacidobacterium dinghuense 4Y35

Genome GCF_014274465.1 (Acidobacteriota); 1 of 17 orthologous groups present.

- Ycf37, Photosystem I assembly protein Ycf37, contains TPR repeats (COG5714): H7849_RS18315 (WP_186741364.1, 311 aa)
Not found in this genome: PsaA (COG5701), PsaB (COG5702), PsaC (COG5703), PsaD (COG5704), PsaE (COG5705), PsaF (COG5706), PsaI (COG5707), PsaJ (COG5708), PsaK (COG5709), PsaL (COG5710), PsaM (COG5711), Ycf4 (COG5712), Ycf3 (COG5713), Ycf33 (COG5715), LHCA5 (COG5743), PsaX (COG5745)
